# Porphyrin metabolism - Mycobacterium vicinigordonae
KEGG pathway mgor00860
Organism: Mycobacterium vicinigordonae (Prokaryotes > Bacteria > Actinomycetota > Mycobacterium)
The steps and any description are KEGG's general ones. This genome's genes are matched to them by orthology.
Class: Metabolism > Metabolism of cofactors and vitamins

[Cobalamin biosynthesis, cobyrinate a,c-diamide => cobalamin (module M00122, complete in this genome)]
1) Cob(II)yrinate a,c diamide => Adenosyl cobyrinate a,c diamide. 2 ATP + 2 Cob(II)yrinate a,c diamide + [Reduced NADPH---hemoprotein reductase] <=> 2 Triphosphate + 2 Adenosyl cobyrinate a,c diamide + [Oxidized NADPH---hemoprotein reductase] (R12184, EC 2.5.1.17). Catalysed by cob(I)alamin adenosyltransferase: H0P51_20390; cob(I)alamin adenosyltransferase: cobO (H0P51_10510).
2) Adenosyl cobyrinate a,c diamide => Adenosyl cobyrinate hexaamide. Adenosyl cobyrinate a,c diamide + 4 L-Glutamine + 4 ATP + 4 H2O <=> Adenosyl cobyrinate hexaamide + 4 L-Glutamate + 4 Orthophosphate + 4 ADP (R05225, EC 6.3.5.10). Catalysed by adenosylcobyric acid synthase: H0P51_22055.
3) Adenosyl cobyrinate hexaamide => Adenosyl cobinamide. ATP + Adenosyl cobyrinate hexaamide + (R)-1-Aminopropan-2-ol <=> ADP + Orthophosphate + Adenosyl cobinamide (R07302, EC 6.3.1.10). Catalysed by adenosylcobinamide-phosphate synthase: H0P51_17235.
4) Adenosyl cobinamide => Adenosyl cobinamide phosphate. Adenosyl cobinamide + ATP <=> Adenosyl cobinamide phosphate + ADP (R05221, EC 2.7.1.156). Catalysed by adenosylcobinamide kinase / adenosylcobinamide-phosphate guanylyltransferase: H0P51_17055. Alternatively: Adenosyl cobinamide + GTP <=> Adenosyl cobinamide phosphate + GDP (R06558, EC 2.7.1.156). Catalysed by adenosylcobinamide kinase / adenosylcobinamide-phosphate guanylyltransferase: H0P51_17055.
Alternative to steps 3-4: Adenosyl cobyrinate hexaamide => Adenosyl cobinamide phosphate. Adenosyl cobyrinate hexaamide + D-1-Aminopropan-2-ol O-phosphate + ATP <=> Adenosyl cobinamide phosphate + ADP + Orthophosphate (R06529, EC 6.3.1.10). Catalysed by adenosylcobinamide-phosphate synthase: H0P51_17235.
5) Adenosyl cobinamide phosphate => Adenosine-GDP-cobinamide. Adenosyl cobinamide phosphate + GTP <=> Adenosine-GDP-cobinamide + Diphosphate (R05222, EC 2.7.7.62). Catalysed by adenosylcobinamide kinase / adenosylcobinamide-phosphate guanylyltransferase: H0P51_17055.
6) New starting compound: Dimethylbenzimidazole => N1-(5-Phospho-alpha-D-ribosyl)-5,6-dimethylbenzimidazole. Nicotinate D-ribonucleotide + Dimethylbenzimidazole <=> Nicotinate + N1-(5-Phospho-alpha-D-ribosyl)-5,6-dimethylbenzimidazole + H+ (R04148, EC 2.4.2.21). Catalysed by nicotinate-nucleotide--dimethylbenzimidazole phosphoribosyltransferase: cobT (H0P51_17060).
7) N1-(5-Phospho-alpha-D-ribosyl)-5,6-dimethylbenzimidazole => alpha-Ribazole. N1-(5-Phospho-alpha-D-ribosyl)-5,6-dimethylbenzimidazole + H2O <=> alpha-Ribazole + Orthophosphate (R04594, EC 3.1.3.73). Catalysed by ribonuclease H / adenosylcobalamin/alpha-ribazole phosphatase: H0P51_17200.
8) Adenosine-GDP-cobinamide + alpha-Ribazole => Cobamide coenzyme. Cobamide coenzyme + GMP <=> Adenosine-GDP-cobinamide + alpha-Ribazole (R05223, EC 2.7.8.26). Catalysed by adenosylcobinamide-GDP ribazoletransferase: H0P51_17065.

[Heme biosynthesis, bacteria, glutamyl-tRNA => coproporphyrin III => heme (module M00926, complete in this genome)]
1) L-Glutamyl-tRNA(Glu) => (S)-4-Amino-5-oxopentanoate. L-Glutamyl-tRNA(Glu) + NADPH + H+ <=> (S)-4-Amino-5-oxopentanoate + tRNA(Glu) + NADP+ (R04109, EC 1.2.1.70). Catalysed by glutamyl-tRNA reductase: H0P51_04255.
2) (S)-4-Amino-5-oxopentanoate => 5-Aminolevulinate. 5-Aminolevulinate <=> (S)-4-Amino-5-oxopentanoate (R02272, EC 5.4.3.8). Catalysed by glutamate-1-semialdehyde 2,1-aminomutase: hemL (H0P51_04340).
3) 5-Aminolevulinate => Porphobilinogen. 2 5-Aminolevulinate <=> Porphobilinogen + 2 H2O (R00036, EC 4.2.1.24). Catalysed by porphobilinogen synthase: hemB (H0P51_04270).
4) Porphobilinogen => Hydroxymethylbilane. 4 Porphobilinogen + H2O <=> Hydroxymethylbilane + 4 Ammonia (R00084, EC 2.5.1.61). Catalysed by hydroxymethylbilane synthase: hemC (H0P51_04260).
5) Hydroxymethylbilane => Uroporphyrinogen III. Hydroxymethylbilane <=> Uroporphyrinogen III + H2O (R03165, EC 4.2.1.75). Catalysed by uroporphyrinogen-III synthase: H0P51_02940; uroporphyrinogen III methyltransferase / synthase: H0P51_04265.
6) Uroporphyrinogen III => Coproporphyrinogen III. Uroporphyrinogen III <=> Coproporphyrinogen III + 4 CO2 (R03197, EC 4.1.1.37). Catalysed by uroporphyrinogen decarboxylase: hemE (H0P51_11185).
7) Coproporphyrinogen III => Coproporphyrin III. Coproporphyrinogen III + 3 Oxygen <=> Coproporphyrin III + 3 Hydrogen peroxide (R04178, EC 1.3.3.15). Catalysed by protoporphyrinogen/coproporphyrinogen III oxidase: H0P51_11190.
8) Coproporphyrin III => Fe-coproporphyrin III. Fe-coproporphyrin III + 2 H+ <=> Coproporphyrin III + Fe2+ (R11329, EC 4.99.1.9). Catalysed by protoporphyrin/coproporphyrin ferrochelatase: H0P51_12415.
9) Fe-coproporphyrin III => Heme. Fe-coproporphyrin III + 2 Hydrogen peroxide <=> Heme + 2 CO2 + 4 H2O (R11522, EC 1.3.98.5). Catalysed by hydrogen peroxide-dependent heme synthase: H0P51_11195.

[Siroheme biosynthesis, glutamyl-tRNA => siroheme (module M00846, complete in this genome)]
1) L-Glutamyl-tRNA(Glu) => (S)-4-Amino-5-oxopentanoate. Reaction R04109 (H0P51_04255), as in step 1 of module M00926.
2) (S)-4-Amino-5-oxopentanoate => 5-Aminolevulinate. Reaction R02272 (hemL), as in step 2 of module M00926.
3) 5-Aminolevulinate => Porphobilinogen. Reaction R00036 (hemB), as in step 3 of module M00926.
4) Porphobilinogen => Hydroxymethylbilane. Reaction R00084 (hemC), as in step 4 of module M00926.
5) Hydroxymethylbilane => Uroporphyrinogen III. Reaction R03165 (H0P51_02940, H0P51_04265), as in step 5 of module M00926.
6) Uroporphyrinogen III => Precorrin 2. 2 S-Adenosyl-L-methionine + Uroporphyrinogen III <=> 2 S-Adenosyl-L-homocysteine + Precorrin 2 (R03194, EC 2.1.1.107). Catalysed by uroporphyrin-III C-methyltransferase / precorrin-2 dehydrogenase / sirohydrochlorin ferrochelatase: cobA (H0P51_10520); uroporphyrinogen III methyltransferase / synthase: H0P51_04265.
7) Precorrin 2 => Sirohydrochlorin. Precorrin 2 + NAD+ <=> Sirohydrochlorin + NADH + H+ (R03947, EC 1.3.1.76). Catalysed by uroporphyrin-III C-methyltransferase / precorrin-2 dehydrogenase / sirohydrochlorin ferrochelatase: cobA.
8) Sirohydrochlorin => Siroheme. Siroheme + 2 H+ <=> Fe2+ + Sirohydrochlorin (R02864, EC 4.99.1.4). Catalysed by uroporphyrin-III C-methyltransferase / precorrin-2 dehydrogenase / sirohydrochlorin ferrochelatase: cobA.

[Cobalamin biosynthesis, aerobic, uroporphyrinogen III => precorrin 2 => cobyrinate a,c-diamide (module M00925, partly present)]
1) Uroporphyrinogen III => Precorrin 2. Reaction R03194 (cobA, H0P51_04265), as in step 6 of module M00846.
2) Precorrin 2 => Precorrin 3A. S-Adenosyl-L-methionine + Precorrin 2 <=> S-Adenosyl-L-homocysteine + Precorrin 3A + H+ (R03948, EC 2.1.1.130). Catalysed by precorrin-2 C20-methyltransferase / precorrin-3B C17-methyltransferase: H0P51_16415.
3) Precorrin 3A => Precorrin 3B. Precorrin 3A + Oxygen + NADH + H+ <=> Precorrin 3B + NAD+ + H2O (R05217, EC 1.14.13.83). Catalysed by precorrin-3B synthase: cobG (H0P51_16405).
4) Precorrin 3B => Precorrin 4. S-Adenosyl-L-methionine + Precorrin 3B <=> S-Adenosyl-L-homocysteine + Precorrin 4 (R05180, EC 2.1.1.131). Catalysed by precorrin-2 C20-methyltransferase / precorrin-3B C17-methyltransferase: H0P51_16415.
5) Precorrin 4 => Precorrin 5. S-Adenosyl-L-methionine + Precorrin 4 <=> S-Adenosyl-L-homocysteine + Precorrin 5 (R05181, EC 2.1.1.133). Catalysed by precorrin-4/cobalt-precorrin-4 C11-methyltransferase: cobM (H0P51_16430).
6) Precorrin 5 => Precorrin 6X. Precorrin 6X + Acetate + S-Adenosyl-L-homocysteine <=> Precorrin 5 + S-Adenosyl-L-methionine + H2O (R05219, EC 2.1.1.152). Catalysed by precorrin-6A synthase: cobF (H0P51_23435).
7) Precorrin 6X => Precorrin 6Y. Precorrin 6Y + NADP+ <=> Precorrin 6X + NADPH + H+ (R05150, EC 1.3.1.54). Catalysed by precorrin-6A/cobalt-precorrin-6A reductase: H0P51_16425.
8) Precorrin 6Y => Precorrin 8X. 2 S-Adenosyl-L-methionine + Precorrin 6Y <=> 2 S-Adenosyl-L-homocysteine + Precorrin 8X + CO2 (R05149, EC 2.1.1.132). Catalysed by precorrin-6B C5,15-methyltransferase / cobalt-precorrin-6B C5,C15-methyltransferase: cbiE (H0P51_16435).
9) Precorrin 8X <=> Hydrogenobyrinate (R05177, EC 5.4.99.61). Catalysed by precorrin-8X/cobalt-precorrin-8 methylmutase: H0P51_16410.
10) Hydrogenobyrinate => Hydrogenobyrinate a,c diamide. Hydrogenobyrinate + 2 L-Glutamine + 2 ATP + 2 H2O <=> Hydrogenobyrinate a,c diamide + 2 Orthophosphate + 2 L-Glutamate + 2 ADP (R05224, EC 6.3.5.9). Catalysed by cobyrinic acid a,c-diamide synthase: H0P51_10515.
11) Hydrogenobyrinate a,c diamide => Cob(II)yrinate a,c diamide. Hydrogenobyrinate a,c diamide + Cobalt ion + ATP + H2O <=> Cob(II)yrinate a,c diamide + Orthophosphate + ADP + H+ (R05227, EC 6.6.1.2). Catalysed by cobaltochelatase CobN: cobN (H0P51_16365).

[Heme biosynthesis, plants and bacteria, glutamate => heme (module M00121, partly present)]
1) L-Glutamate => L-Glutamyl-tRNA(Glu). tRNA(Glu) + L-Glutamate + ATP <=> L-Glutamyl-tRNA(Glu) + Diphosphate + AMP (R05578, EC 6.1.1.17). Catalysed by glutamyl-tRNA synthetase: H0P51_09445.
2) L-Glutamyl-tRNA(Glu) => (S)-4-Amino-5-oxopentanoate. Reaction R04109 (H0P51_04255), as in step 1 of module M00926.
3) (S)-4-Amino-5-oxopentanoate => 5-Aminolevulinate. Reaction R02272 (hemL), as in step 2 of module M00926.
4) 5-Aminolevulinate => Porphobilinogen. Reaction R00036 (hemB), as in step 3 of module M00926.
5) Porphobilinogen => Hydroxymethylbilane. Reaction R00084 (hemC), as in step 4 of module M00926.
6) Hydroxymethylbilane => Uroporphyrinogen III. Reaction R03165 (H0P51_02940, H0P51_04265), as in step 5 of module M00926.
7) Uroporphyrinogen III => Coproporphyrinogen III. Reaction R03197 (hemE), as in step 6 of module M00926.
8) Coproporphyrinogen III => Protoporphyrinogen IX. Reaction R03220 or R06895. No gene is listed for this step.
9) Protoporphyrinogen IX => Protoporphyrin. Protoporphyrinogen IX + 3 Oxygen <=> Protoporphyrin + 3 Hydrogen peroxide (R03222, EC 1.3.3.4). Catalysed by protoporphyrinogen/coproporphyrinogen III oxidase: H0P51_11190.
10) Protoporphyrin => Heme. Protoporphyrin + Fe2+ <=> Heme + 2 H+ (R00310, EC 4.98.1.1). Catalysed by protoporphyrin/coproporphyrin ferrochelatase: H0P51_12415.

[Further reactions]
Cobalt-sirohydrochlorin => Cobalt-factor III. Cobalt-sirohydrochlorin + S-Adenosyl-L-methionine <=> Cobalt-factor III + S-Adenosyl-L-homocysteine (R05808, EC 2.1.1.151). Catalysed by precorrin-2 C20-methyltransferase / precorrin-3B C17-methyltransferase: H0P51_16415.
Cobalt-precorrin 4 => Cobalt-precorrin 5A. Cobalt-precorrin 4 + S-Adenosyl-L-methionine <=> Cobalt-precorrin 5A + S-Adenosyl-L-homocysteine (R05810, EC 2.1.1.271). Catalysed by precorrin-4/cobalt-precorrin-4 C11-methyltransferase: cobM.
Cobalt-precorrin 6 => Cobalt-dihydro-precorrin 6. Cobalt-precorrin 6 + NADH + H+ <=> Cobalt-dihydro-precorrin 6 + NAD+ (R05812, EC 1.3.1.106). Catalysed by precorrin-6A/cobalt-precorrin-6A reductase: H0P51_16425.
Cobalt-dihydro-precorrin 6 => Cobalt-precorrin 7. Cobalt-dihydro-precorrin 6 + S-Adenosyl-L-methionine <=> Cobalt-precorrin 7 + S-Adenosyl-L-homocysteine + CO2 (R07774, EC 2.1.1.196). Catalysed by precorrin-6B C5,15-methyltransferase / cobalt-precorrin-6B C5,C15-methyltransferase: cbiE.
Cobalt-precorrin 7 => Cobalt-precorrin 8. Cobalt-precorrin 7 + S-Adenosyl-L-methionine <=> Cobalt-precorrin 8 + S-Adenosyl-L-homocysteine (R07775, EC 2.1.1.289). Catalysed by precorrin-6B C5,15-methyltransferase / cobalt-precorrin-6B C5,C15-methyltransferase: cbiE.
Cobalt-precorrin 8 <=> Cobyrinate (R05814, EC 5.4.99.60). Catalysed by precorrin-8X/cobalt-precorrin-8 methylmutase: H0P51_16410.
Cobyrinate => Cob(II)yrinate a,c diamide. Cobyrinate + 2 L-Glutamine + 2 ATP + 2 H2O <=> Cob(II)yrinate a,c diamide + 2 L-Glutamate + 2 ADP + 2 Orthophosphate (R05815, EC 6.3.5.11). Catalysed by cobyrinic acid a,c-diamide synthase: H0P51_10515.
Cob(I)yrinate a,c diamide => Adenosyl cobyrinate a,c diamide. Cob(I)yrinate a,c diamide + ATP <=> Adenosyl cobyrinate a,c diamide + Triphosphate (R05220, EC 2.5.1.17). Catalysed by cob(I)alamin adenosyltransferase: H0P51_20390; cob(I)alamin adenosyltransferase: cobO.
Uroporphyrinogen I => Coproporphyrinogen I. Uroporphyrinogen I <=> Coproporphyrinogen I + 4 CO2 (R04972, EC 4.1.1.37). Catalysed by uroporphyrinogen decarboxylase: hemE.
Protoporphyrin => Magnesium protoporphyrin. ATP + Protoporphyrin + Magnesium cation + H2O <=> ADP + Orthophosphate + Magnesium protoporphyrin + 2 H+ (R03877, EC 6.6.1.1). Catalysed by magnesium chelatase subunit D: H0P51_10505; magnesium chelatase subunit I: H0P51_23330.
Fe2+ => Fe3+. Oxygen + 4 Fe2+ + 4 H+ <=> 4 Fe3+ + 2 H2O (R00078, EC 1.16.3.1). Catalysed by bacterioferritin: bfr (H0P51_14945); bacterioferritin B: H0P51_27610.
Biliverdin => Bilirubin. Bilirubin + Oxidised coenzyme F420-(gamma-Glu)n <=> Biliverdin + Reduced coenzyme F420-(gamma-Glu)n (R12481, EC 1.3.98.-). Catalysed by F420H(2)-dependent biliverdin reductase: H0P51_16445.
Heme => Heme O. Heme + H2O + trans,trans-Farnesyl diphosphate <=> Heme O + Diphosphate (R07411, EC 2.5.1.141). Catalysed by heme o synthase: H0P51_12245.
Heme O => Heme A. Heme O + H2O + 2 Acceptor <=> Heme A + 2 Reduced acceptor (R07412, EC 1.17.99.9). Catalysed by heme a synthase: H0P51_12270.
Heme => Biliverdin + Fe2+. Heme + 6 Reduced ferredoxin + 3 Oxygen + 6 H+ <=> Biliverdin + Fe2+ + CO + 6 Oxidized ferredoxin + 3 H2O (R11579, EC 1.14.15.20). Catalysed by heme oxygenase (biliverdin-producing, ferredoxin): H0P51_24695.
Adenosyl cobinamide => Adenosyl cobyrinate hexaamide. Adenosyl cobyrinate hexaamide + (R)-1-Aminopropan-2-ol <=> Adenosyl cobinamide + H2O (R05226, EC 3.5.1.90). Catalysed by adenosylcobinamide hydrolase: H0P51_08660.
Cob(I)alamin => Cobamide coenzyme. ATP + Cob(I)alamin <=> Triphosphate + Cobamide coenzyme (R01492, EC 2.5.1.17). Catalysed by cob(I)alamin adenosyltransferase: H0P51_20390; cob(I)alamin adenosyltransferase: cobO.
Cobinamide => Adenosyl cobinamide. ATP + Cobinamide <=> Triphosphate + Adenosyl cobinamide (R07268, EC 2.5.1.17). Catalysed by cob(I)alamin adenosyltransferase: H0P51_20390; cob(I)alamin adenosyltransferase: cobO.

[Modules complete in this genome]
Cobalamin biosynthesis, cobyrinate a,c-diamide => cobalamin (M00122)
Siroheme biosynthesis, glutamyl-tRNA => siroheme (M00846)
Heme biosynthesis, bacteria, glutamyl-tRNA => coproporphyrin III => heme (M00926)
